CTP biosynthesis via salvage pathway in Natrinema salifodinae

Class: Pyrimidine metabolism. Proteins placed by automatic annotation (unreviewed entries).

Sub-pathway: CTP from cytidine
Step 1 of 3: uridine/cytidine kinase (EC 2.7.1.48). Genes: SAMN05216285_2456 (A0A1I0PDK3)
  cytidine + ATP = CMP + ADP + H(+) [RHEA:24674]
  uridine + ATP = UMP + ADP + H(+) [RHEA:16825]
